Menaquinone biosynthesis in Enterococcus saigonensis

Class: Quinol/quinone metabolism. Proteins placed by automatic annotation (unreviewed entries).

Other members. Genes: menA (EsVE80_24540, A0A679IPS7), EsVE80_25340 (A0A679IPY3)
